Phospholipid biosynthesis in Candidatus Rhabdochlamydia porcellionis 15C

Genome GCF_015356815.2 (Chlamydiota); 4 of 8 orthologous groups present.

- PlsC, 1-acyl-sn-glycerol-3-phosphate acyltransferase (COG0204; EC 2.3.1.51): RHAB15C_RS00790 (WP_194845590.1, 224 aa), RHAB15C_RS02050 (WP_194844952.1, 911 aa)
  a 1-acyl-sn-glycero-3-phosphate + an acyl-CoA = a 1,2-diacyl-sn-glycero-3-phosphate + CoA
- Cls, Phosphatidylserine/phosphatidylglycerophosphate/cardiolipin synthase (COG1502; EC 2.7.8.8): RHAB15C_RS01640 (WP_194845030.1, 546 aa), RHAB15C_RS05000 (WP_194844830.1, 346 aa)
  a CDP-1,2-diacyl-sn-glycerol + L-serine = a 1,2-diacyl-sn-glycero-3-phospho-L-serine + CMP + H(+)
- Psd, Phosphatidylserine decarboxylase (COG0688; EC 4.1.1.65): RHAB15C_RS06615 (WP_194845128.1, 303 aa)
  a 1,2-diacyl-sn-glycero-3-phospho-L-serine + H(+) = a 1,2-diacyl-sn-glycero-3-phosphoethanolamine + CO2
- PgsA, Phosphatidylglycerophosphate synthase (COG0558; EC 2.7.8.5): RHAB15C_RS00600 (WP_194845936.1, 167 aa), RHAB15C_RS05125 (WP_194844810.1, 197 aa)
  a CDP-1,2-diacyl-sn-glycerol + sn-glycerol 3-phosphate = a 1,2-diacyl-sn-glycero-3-phospho-(1'-sn-glycero-3'-phosphate) + CMP + H(+)
Not found in this genome: PlsB (COG2937), CdsA (COG0575), PgpA (COG1267), PgpB (COG0671)
